A KEGG organism pathway
Organism: Thermodesulfovibrio yellowstonii (Prokaryotes > Bacteria > Nitrospirota > Thermodesulfovibrio)
Genes are placed on KEGG's reference pathway by orthology. The organism may not use every step.

Reactions:
(S)-2-Hydroxyglutarate => 2-Oxoglutarate. (S)-2-Hydroxyglutarate + Quinone <=> 2-Oxoglutarate + Hydroquinone (R12217, EC 1.1.5.13). Catalysed by (S)-2-hydroxyglutarate dehydrogenase: THEYE_A1961.
Enzyme N6-(dihydrolipoyl)lysine => Enzyme N6-(lipoyl)lysine. Enzyme N6-(dihydrolipoyl)lysine + NAD+ <=> Enzyme N6-(lipoyl)lysine + NADH + H+ (R07618, EC 1.8.1.4). Catalysed by dihydrolipoyl dehydrogenase: lpdA (THEYE_A1006).

This pathway is Lysine degradation - Thermodesulfovibrio yellowstonii.
KEGG pathway tye00310
Class: Metabolism > Amino acid metabolism
